Organism: Pseudidiomarina taiwanensis. Proteins placed by automatic annotation (unreviewed entries).

Sub-pathway: 7,8-dihydroneopterin triphosphate from GTP
Step 1 of 1: GTP cyclohydrolase I (EC 3.5.4.16). Genes: folE2 (CWI83_05480, A0A432ZLC7)
  GTP + H2O = 7,8-dihydroneopterin 3'-triphosphate + formate + H(+) [RHEA:17473]

Pathway: 7,8-dihydroneopterin triphosphate biosynthesis (cofactor biosynthesis) in Pseudidiomarina taiwanensis.
